MapMan bin: Coenzyme metabolism > chlorophyll metabolism > chlorophyll biosynthesis > divinyl chlorophyllide-a 8-vinyl-reductase (DVR)
Species: Beta vulgaris
Database: MapMan bin assignment (PLAZA 5.0)
Identifier: 7.13.1.7
Parent bin: Coenzyme metabolism > chlorophyll metabolism > chlorophyll biosynthesis

Genes assigned to this bin (1):
- EL10Ac4g09099
